Organism: Marchantia polymorpha
Source: MapMan bin assignment (MapMan store resource 538)

Genes assigned to this bin (1):
- mapoly0037s0009

MapMan bin: Lipid metabolism > glycerolipid metabolism > cardiolipin biosynthesis > cardiolipin deacylase
Identifier: 5.2.8.2
Parent bin: Lipid metabolism > glycerolipid metabolism > cardiolipin biosynthesis
